# Redox homeostasis > thiol-based redox regulation > thioredoxin activities > F-type thioredoxin

Organism: Glycine max
Source: MapMan bin assignment (MapMan store resource 533)

Genes assigned to this bin (2):
- LOC100499776 (uncharacterized LOC100499776)
- LOC100306555 (uncharacterized LOC100306555)

Identifier: 10.4.3.1
Parent bin: Redox homeostasis > thiol-based redox regulation > thioredoxin activities
